L-homocysteine biosynthesis in Stieleria maiorica

Class: Amino-acid biosynthesis. Proteins placed by automatic annotation (unreviewed entries).

Sub-pathway: L-homocysteine from S-adenosyl-L-homocysteine
Step 1 of 1: adenosylhomocysteinase (EC 3.13.2.1). Genes: ahcY (Mal15_37910, A0A5B9MJE6)
  S-adenosyl-L-homocysteine + H2O = L-homocysteine + adenosine [RHEA:21708]
